Vegetative structure development

Organism: Populus trichocarpa
Source: Plant Reactome R-PTI-9031670; GO: developmental vegetative growth (GO:0080186)

Inferred computationally, by protein orthology, from the curated rice pathway; names of forms and residue numbers follow that pathway's proteins.

Parent pathway: Growth and developmental processes
Child pathways:
- Regulation of leaf development
- Root structure development

Members (sub-pathways included) (68): LOC112324966, LOC18093999, LOC18094430, LOC18096378, LOC18096468, LOC18097834, LOC18098973, LOC18099247, LOC18099317, LOC18099500, LOC18100300, LOC18103082, LOC18104206, LOC18104437, LOC18105244, LOC18108657, LOC18111033, LOC18111294, LOC7454323, LOC7456820, LOC7459949, LOC7459952, LOC7460657, LOC7461936, LOC7463721, LOC7465172, LOC7465625, LOC7467068, LOC7467415, LOC7468044, LOC7469365, LOC7469484, LOC7469592, LOC7470245, LOC7470679, LOC7470821, LOC7471130, LOC7472146, LOC7472465, LOC7472530, LOC7473446, LOC7474386, LOC7474609, LOC7475044, LOC7475101, LOC7475950, LOC7477030, LOC7477866, LOC7478008, LOC7478176, LOC7479205, LOC7480000, LOC7480100, LOC7480895, LOC7483644, LOC7484589, LOC7486843, LOC7487456, LOC7488012, LOC7489491, LOC7490003, LOC7490334, LOC7491325, LOC7495502, LOC7496130, LOC7497860, LOC7498041, Potri.010G064700.v4.1